Organism: Phalaenopsis equestris
Source: PlantRegMap

Genes with the motif in their promoter (374):
PEQU_00019 PEQU_00067 PEQU_00236 PEQU_00446 PEQU_00506 PEQU_00569 PEQU_00605 PEQU_00710 PEQU_00774 PEQU_00839 PEQU_00840 PEQU_01112 PEQU_01412 PEQU_01423 PEQU_01917 PEQU_01945 PEQU_02254 PEQU_02265 PEQU_02477 PEQU_02513 PEQU_02676 PEQU_02830 PEQU_02939 PEQU_02980 PEQU_03058
PEQU_03118 PEQU_03171 PEQU_03312 PEQU_03390 PEQU_03413 PEQU_03430 PEQU_03555 PEQU_03642 PEQU_03644 PEQU_03684 PEQU_03800 PEQU_04073 PEQU_04223 PEQU_04340 PEQU_04511 PEQU_04620 PEQU_04967 PEQU_05079 PEQU_05181 PEQU_05336 PEQU_05337 PEQU_05393 PEQU_05450 PEQU_05511 PEQU_05596
PEQU_05644 PEQU_05645 PEQU_05768 PEQU_05780 PEQU_05802 PEQU_05972 PEQU_06145 PEQU_06258 PEQU_06307 PEQU_06501 PEQU_06649 PEQU_06939 PEQU_07069 PEQU_07070 PEQU_07183 PEQU_07339 PEQU_07381 PEQU_07388 PEQU_07389 PEQU_07423 PEQU_07489 PEQU_07528 PEQU_07727 PEQU_07796 PEQU_08026
PEQU_08135 PEQU_08185 PEQU_08218 PEQU_08237 PEQU_08315 PEQU_08318 PEQU_08338 PEQU_08512 PEQU_08999 PEQU_09122 PEQU_09179 PEQU_09181 PEQU_09281 PEQU_09314 PEQU_09582 PEQU_09600 PEQU_09614 PEQU_09660 PEQU_09750 PEQU_09826 PEQU_09841 PEQU_09877 PEQU_09903 PEQU_10120 PEQU_10237
PEQU_10268 PEQU_10357 PEQU_10413 PEQU_10460 PEQU_10859 PEQU_10890 PEQU_10915 PEQU_11233 PEQU_11235 PEQU_11242 PEQU_11259 PEQU_11260 PEQU_11311 PEQU_11644 PEQU_11911 PEQU_12137 PEQU_12150 PEQU_12154 PEQU_12161 PEQU_12228 PEQU_12320 PEQU_12485 PEQU_12656 PEQU_12657 PEQU_12679
PEQU_12696 PEQU_12736 PEQU_12813 PEQU_12814 PEQU_12845 PEQU_13014 PEQU_13016 PEQU_13036 PEQU_13296 PEQU_13395 PEQU_13413 PEQU_13528 PEQU_13594 PEQU_13709 PEQU_13725 PEQU_13823 PEQU_13847 PEQU_13966 PEQU_14143 PEQU_14608 PEQU_14794 PEQU_14830 PEQU_14833 PEQU_14920 PEQU_15004
PEQU_15008 PEQU_15128 PEQU_15225 PEQU_15278 PEQU_15340 PEQU_15344 PEQU_15409 PEQU_15666 PEQU_15753 PEQU_15791 PEQU_16102 PEQU_16203 PEQU_16227 PEQU_16247 PEQU_16278 PEQU_16346 PEQU_16378 PEQU_16384 PEQU_16511 PEQU_16571 PEQU_16648 PEQU_16683 PEQU_16801 PEQU_16833 PEQU_17026
PEQU_17239 PEQU_17247 PEQU_17253 PEQU_17351 PEQU_17498 PEQU_17511 PEQU_17546 PEQU_17577 PEQU_17638 PEQU_17780 PEQU_17816 PEQU_18013 PEQU_18047 PEQU_18089 PEQU_18336 PEQU_18338 PEQU_18349 PEQU_18407 PEQU_18501 PEQU_18542 PEQU_18554 PEQU_18658 PEQU_18813 PEQU_18856 PEQU_18928
PEQU_19134 PEQU_19142 PEQU_19284 PEQU_19359 PEQU_19385 PEQU_19554 PEQU_19677 PEQU_19829 PEQU_20027 PEQU_20105 PEQU_20324 PEQU_20455 PEQU_20457 PEQU_20624 PEQU_20628 PEQU_20780 PEQU_20841 PEQU_21105 PEQU_21161 PEQU_21184 PEQU_21430 PEQU_21558 PEQU_21592 PEQU_21775 PEQU_21814
PEQU_21891 PEQU_22316 PEQU_22714 PEQU_22816 PEQU_22829 PEQU_23165 PEQU_23404 PEQU_23543 PEQU_23642 PEQU_23713 PEQU_23778 PEQU_24009 PEQU_24120 PEQU_24473 PEQU_24594 PEQU_24601 PEQU_24671 PEQU_24694 PEQU_24733 PEQU_24842 PEQU_24846 PEQU_25032 PEQU_25103 PEQU_25316 PEQU_25463
PEQU_25906 PEQU_26174 PEQU_26411 PEQU_26430 PEQU_26488 PEQU_26561 PEQU_26812 PEQU_27185 PEQU_27207 PEQU_27208 PEQU_27466 PEQU_27536 PEQU_27887 PEQU_27990 PEQU_28204 PEQU_28231 PEQU_28258 PEQU_28352 PEQU_28760 PEQU_28832 PEQU_28864 PEQU_28868 PEQU_28906 PEQU_29017 PEQU_29610
PEQU_29710 PEQU_30030 PEQU_30089 PEQU_30144 PEQU_30162 PEQU_30254 PEQU_30359 PEQU_30372 PEQU_30560 PEQU_30616 PEQU_30620 PEQU_31001 PEQU_31166 PEQU_31170 PEQU_31242 PEQU_31392 PEQU_31674 PEQU_31812 PEQU_31854 PEQU_31939 PEQU_32393 PEQU_32396 PEQU_32625 PEQU_32747 PEQU_32972
PEQU_33071 PEQU_33126 PEQU_33321 PEQU_33533 PEQU_33553 PEQU_33568 PEQU_33794 PEQU_33796 PEQU_33912 PEQU_34009 PEQU_34109 PEQU_34120 PEQU_34132 PEQU_34292 PEQU_34300 PEQU_34694 PEQU_34770 PEQU_34859 PEQU_34940 PEQU_35134 PEQU_35167 PEQU_35324 PEQU_35422 PEQU_35560 PEQU_35771
PEQU_36204 PEQU_36338 PEQU_36452 PEQU_36467 PEQU_36671 PEQU_36741 PEQU_36771 PEQU_36833 PEQU_36834 PEQU_36893 PEQU_36896 PEQU_36934 PEQU_37021 PEQU_37084 PEQU_37251 PEQU_37445 PEQU_37585 PEQU_37681 PEQU_38269 PEQU_38274 PEQU_38335 PEQU_38355 PEQU_38469 PEQU_38824 PEQU_38894
PEQU_38943 PEQU_38961 PEQU_39041 PEQU_39085 PEQU_39332 PEQU_39512 PEQU_39586 PEQU_39630 PEQU_39771 PEQU_40144 PEQU_40170 PEQU_40333 PEQU_40378 PEQU_40692 PEQU_40724 PEQU_40987 PEQU_41035 PEQU_41366 PEQU_41521 PEQU_41618 PEQU_41648 PEQU_41873 PEQU_42230 PEQU_42269

Regulon: PEQU_03694 targets
